L-glutamate biosynthesis via GLT pathway in Puccinia graminis f. sp. tritici

Class: Amino-acid biosynthesis. Proteins placed by automatic annotation (unreviewed entries).

Sub-pathway: L-glutamate from 2-oxoglutarate and L-glutamine (NAD(+) route)
Step 1 of 1: glutamate synthase (NADH) (EC 1.4.1.14). Genes: GLT1_7 (PGT21_019201, A0A5B0P9R2), GLT1_6 (PGT21_017921, A0A5B0PIA6)
  2 L-glutamate + NAD(+) = L-glutamine + 2-oxoglutarate + NADH + H(+) [RHEA:13753]
